Protein lipoylation via endogenous pathway in Oceaniferula marina

Class: Protein modification. Proteins placed by automatic annotation (unreviewed entries).

Sub-pathway: protein N(6)-(lipoyl)lysine from octanoyl-[acyl-carrier-protein]
Step 1 of 2: lipoyl(octanoyl) transferase (EC 2.3.1.181). Genes: lipB (HW115_00610, A0A851GFP1)
  octanoyl-[ACP] + L-lysyl-[protein] = N(6)-octanoyl-L-lysyl-[protein] + holo-[ACP] + H(+) [RHEA:17665]
Step 2 of 2: lipoyl synthase (EC 2.8.1.8). Genes: lipA (HW115_02775, A0A851GBH2)
  [[Fe-S] cluster scaffold protein carrying a second [4Fe-4S](2+) cluster] + N(6)-octanoyl-L-lysyl-[protein] + 2 oxidized [2Fe-2S]-[ferredoxin] + 2 S-adenosyl-L-methionine + 4 H(+) = [[Fe-S] cluster scaffold protein] + N(6)-[(R)-dihydrolipoyl]-L-lysyl-[protein] + 4 Fe(3+) + 2 hydrogen sulfide + 2 5'-deoxyadenosine + 2 L-methionine + 2 reduced [2Fe-2S]-[ferredoxin] [RHEA:16585]
